Organism: Nitrosomonas ureae. Proteins placed by automatic annotation (unreviewed entries).

Sub-pathway: L-leucine from 3-methyl-2-oxobutanoate
Step 1 of 4: 2-isopropylmalate synthase (EC 2.3.3.13). Genes: leuA (SAMN05216406_11534, A0A0S3AJY8)
  3-methyl-2-oxobutanoate + acetyl-CoA + H2O = (2S)-2-isopropylmalate + CoA + H(+) [RHEA:21524]
Step 2 of 4: 3-isopropylmalate dehydratase (EC 4.2.1.33). Genes: leuC (SAMN05216406_12318, A0A0S3AFU4), leuD (SAMN05216406_12319, A0A0S3AFZ1)
  (2R,3S)-3-isopropylmalate = (2S)-2-isopropylmalate [RHEA:32287]
Step 3 of 4: 3-isopropylmalate dehydrogenase (EC 1.1.1.85). Genes: leuB (SAMN05216406_12320, A0A1H2FQ46)
  (2R,3S)-3-isopropylmalate + NAD(+) = 4-methyl-2-oxopentanoate + CO2 + NADH [RHEA:32271]
Step 4 of 4: branched-chain-amino-acid transaminase (EC 2.6.1.42). Genes: ilvE (SAMN05216406_11275, A0A0S3AFM3)
  L-isoleucine + 2-oxoglutarate = (S)-3-methyl-2-oxopentanoate + L-glutamate [RHEA:24801]
  L-leucine + 2-oxoglutarate = 4-methyl-2-oxopentanoate + L-glutamate [RHEA:18321]
  L-valine + 2-oxoglutarate = 3-methyl-2-oxobutanoate + L-glutamate [RHEA:24813]

Pathway: L-leucine biosynthesis (amino-acid biosynthesis) in Nitrosomonas ureae.
